Aliivibrio_sp__A20_bc64__testmultiplegenomes_RAST_fbamodel_SEED_model (TheMEMOLab/SalmonMicrobialGenomeAtlas_SMGA): Reactions with no subsystem (part 2 of 3)
Organism: Aliivibrio sp.
316 reactions and 247 genes.

reaction | equation | compartment | EC | gene rule | PMID
rxn08822_c0: Lysophospholipase L2 (2-acylglycerophosphotidate, n-C18:0) | H2O + 2-octadecanoyl-sn-glycerol 3-phosphate ⇌ 2 H+ + Glycerol-3-phosphate + ocdca | cytosol_0 | 3.1.1.5 | (Aliivibrio_sp._A20_bc64__testmultiplegenomes.RAST.CDS.2737 or Aliivibrio_sp._A20_bc64__testmultiplegenomes.RAST.CDS.2778) or (Aliivibrio_sp._A20_bc64__testmultiplegenomes.RAST.CDS.2336 or Aliivibrio_sp._A20_bc64__testmultiplegenomes.RAST.CDS.813) | -
rxn10208_c0: isopentadecanoyl-glycerol-3-phosphate O-acyltransferase | Glycerol-3-phosphate + fa3coa → CoA + 1-isopentadecanoyl-sn-glycerol 3-phosphate | cytosol_0 | 2.3.1.15 | Aliivibrio_sp._A20_bc64__testmultiplegenomes.RAST.CDS.853 | -
rxn08801_c0: Lysophospholipase L1 (2-acylglycerophosphotidate, n-C18:0) (periplasm) | H2O + 1-octadecanoyl-sn-glycerol 3-phosphate ⇌ H+ + Glycerol-3-phosphate + ocdca | cytosol_0 | 3.1.1.5 | (Aliivibrio_sp._A20_bc64__testmultiplegenomes.RAST.CDS.2778 or Aliivibrio_sp._A20_bc64__testmultiplegenomes.RAST.CDS.2737) or (Aliivibrio_sp._A20_bc64__testmultiplegenomes.RAST.CDS.813 or Aliivibrio_sp._A20_bc64__testmultiplegenomes.RAST.CDS.2336) | -
rxn10264_c0: isohexadecanoyl-CDPdiacylglycerol:sn-glycerol-3-phosphate 3-phosphatidyltransferase | Glycerol-3-phosphate + CDP-1,2-diisohexadecanoylglycerol ⇌ CMP + Diisohexadecanoylphosphatidylglycerophosphate | cytosol_0 | 2.7.8.5 | Aliivibrio_sp._A20_bc64__testmultiplegenomes.RAST.CDS.1679 | -
rxn10270_c0: isohexadecanoyl-Phosphatidylglycerophosphate phosphohydrolase | H2O + Diisohexadecanoylphosphatidylglycerophosphate → Phosphate + H+ + Diisohexadecanoylphosphatidylglycerol | cytosol_0 | 3.1.3.27 | Aliivibrio_sp._A20_bc64__testmultiplegenomes.RAST.CDS.10 or Aliivibrio_sp._A20_bc64__testmultiplegenomes.RAST.CDS.1767 | -
rxn08821_c0: Lysophospholipase L2 (2-acylglycerophosphotidate, n-C16:1) | H2O + 2-hexadec-9-enoyl-sn-glycerol 3-phosphate ⇌ 2 H+ + Glycerol-3-phosphate + hexadecenoate | cytosol_0 | 3.1.1.5 | (Aliivibrio_sp._A20_bc64__testmultiplegenomes.RAST.CDS.2778 or Aliivibrio_sp._A20_bc64__testmultiplegenomes.RAST.CDS.2737) or (Aliivibrio_sp._A20_bc64__testmultiplegenomes.RAST.CDS.2336 or Aliivibrio_sp._A20_bc64__testmultiplegenomes.RAST.CDS.813) | -
rxn09113_c0: Phosphatidylglycerol synthase (n-C18:0) | Glycerol-3-phosphate + CDP-1,2-dioctadecanoylglycerol ⇌ CMP + Phosphatidylglycerophosphate dioctadecanoyl | cytosol_0 | 2.7.8.5 | Aliivibrio_sp._A20_bc64__testmultiplegenomes.RAST.CDS.1679 | -
rxn09106_c0: phosphatidylglycerol phosphate phosphatase (n-C18:0) | H2O + Phosphatidylglycerophosphate dioctadecanoyl → Phosphate + H+ + Phosphatidylglycerol dioctadecanoyl | cytosol_0 | 3.1.3.27 | Aliivibrio_sp._A20_bc64__testmultiplegenomes.RAST.CDS.10 or Aliivibrio_sp._A20_bc64__testmultiplegenomes.RAST.CDS.1767 | -
rxn10336_c0: stearoyl-cardiolipin synthase | 2 Phosphatidylglycerol dioctadecanoyl → Glycerol + Stearoylcardiolipin (B. subtilis) | cytosol_0 | - | unknown gene | -
rxn08547_c0: glycerol-3-phosphate acyltransferase (C14:0) | Glycerol-3-phosphate + Myristoyl-ACP → ACP + 1-tetradecanoyl-sn-glycerol 3-phosphate | cytosol_0 | 2.3.1.15 | Aliivibrio_sp._A20_bc64__testmultiplegenomes.RAST.CDS.853 | -
rxn08084_c0: 1-tetradecanoyl-sn-glycerol 3-phosphate O-acyltransferase (n-C14:0) | H+ + Myristoyl-ACP + 1-tetradecanoyl-sn-glycerol 3-phosphate → ACP + 1,2-ditetradecanoyl-sn-glycerol 3-phosphate | cytosol_0 | 2.3.1.51 | Aliivibrio_sp._A20_bc64__testmultiplegenomes.RAST.CDS.1133 | -
rxn08307_c0: CDP-diacylglycerol synthetase (n-C14:0) | CTP + 1,2-ditetradecanoyl-sn-glycerol 3-phosphate → PPi + H+ + CDP-1,2-ditetradecanoylglycerol | cytosol_0 | 2.7.7.41 | Aliivibrio_sp._A20_bc64__testmultiplegenomes.RAST.CDS.1329 | -
rxn09206_c0: Phosphatidylserine syntase (n-C14:0) | L-Serine + CDP-1,2-ditetradecanoylglycerol → CMP + 2 H+ + phosphatidylserine ditetradecanoyl | cytosol_0 | 2.7.8.8 | Aliivibrio_sp._A20_bc64__testmultiplegenomes.RAST.CDS.865 | -
rxn09198_c0: Phosphatidylserine decarboxylase (n-C14:0) | 2 H+ + phosphatidylserine ditetradecanoyl → CO2 + phosphatidylethanolamine ditetradecanoyl | cytosol_0 | 4.1.1.65 | Aliivibrio_sp._A20_bc64__testmultiplegenomes.RAST.CDS.965 | -
rxn09109_c0: Phosphatidylglycerol synthase (n-C14:0) | Glycerol-3-phosphate + CDP-1,2-ditetradecanoylglycerol ⇌ CMP + Phosphatidylglycerophosphate ditetradecanoyl | cytosol_0 | 2.7.8.5 | Aliivibrio_sp._A20_bc64__testmultiplegenomes.RAST.CDS.1679 | -
rxn09102_c0: phosphatidylglycerol phosphate phosphatase (n-C14:0) | H2O + Phosphatidylglycerophosphate ditetradecanoyl → Phosphate + H+ + Phosphatidylglycerol ditetradecanoyl | cytosol_0 | 3.1.3.27 | Aliivibrio_sp._A20_bc64__testmultiplegenomes.RAST.CDS.10 or Aliivibrio_sp._A20_bc64__testmultiplegenomes.RAST.CDS.1767 | -
rxn08797_c0: Lysophospholipase L1 (2-acylglycerophosphotidate, n-C14:0) (periplasm) | H2O + 1-tetradecanoyl-sn-glycerol 3-phosphate ⇌ H+ + Glycerol-3-phosphate + Myristic acid | cytosol_0 | 3.1.1.5 | (Aliivibrio_sp._A20_bc64__testmultiplegenomes.RAST.CDS.2778 or Aliivibrio_sp._A20_bc64__testmultiplegenomes.RAST.CDS.2737) or (Aliivibrio_sp._A20_bc64__testmultiplegenomes.RAST.CDS.813 or Aliivibrio_sp._A20_bc64__testmultiplegenomes.RAST.CDS.2336) | -
rxn10207_c0: isotetradecanoyl-glycerol-3-phosphate O-acyltransferase | Glycerol-3-phosphate + fa1coa → CoA + 1-isotetradecanoyl-sn-glycerol 3-phosphate | cytosol_0 | 2.3.1.15 | Aliivibrio_sp._A20_bc64__testmultiplegenomes.RAST.CDS.853 | -
rxn10203_c0: myristoyl-glycerol-3-phosphate O-acyltransferase | Glycerol-3-phosphate + Myristoyl-CoA → CoA + 1-tetradecanoyl-sn-glycerol 3-phosphate | cytosol_0 | 2.3.1.15 | Aliivibrio_sp._A20_bc64__testmultiplegenomes.RAST.CDS.853 | -
rxn08552_c0: glycerol-3-phosphate acyltransferase (C18:1) | 2 H+ + Glycerol-3-phosphate + Octadecenoyl-ACP → ACP + 1-octadec-11-enoyl-sn-glycerol 3-phosphate | cytosol_0 | 2.3.1.15 | Aliivibrio_sp._A20_bc64__testmultiplegenomes.RAST.CDS.853 | -
rxn08089_c0: 1-octadec-7-enoyl-sn-glycerol 3-phosphate O-acyltransferase (n-C18:1) | H+ + Octadecenoyl-ACP + 1-octadec-11-enoyl-sn-glycerol 3-phosphate → ACP + 1,2-dioctadec-11-enoyl-sn-glycerol 3-phosphate | cytosol_0 | 2.3.1.51 | Aliivibrio_sp._A20_bc64__testmultiplegenomes.RAST.CDS.1133 | -
rxn08300_c0: diacylglycerol kinase (n-C18:1) | ATP + 1,2-Diacyl-sn-glycerol dioctadec-11-enoyl ⇌ ADP + 1,2-dioctadec-11-enoyl-sn-glycerol 3-phosphate | cytosol_0 | 2.7.1.107 | Aliivibrio_sp._A20_bc64__testmultiplegenomes.RAST.CDS.1152 | -
rxn08312_c0: CDP-diacylglycerol synthetase (n-C18:1) | CTP + 1,2-dioctadec-11-enoyl-sn-glycerol 3-phosphate → PPi + H+ + CDP-1,2-dioctadec-11-enoylglycerol | cytosol_0 | 2.7.7.41 | Aliivibrio_sp._A20_bc64__testmultiplegenomes.RAST.CDS.1329 | -
rxn09211_c0: Phosphatidylserine syntase (n-C18:1) | L-Serine + CDP-1,2-dioctadec-11-enoylglycerol → CMP + 2 H+ + phosphatidylserine dioctadec-11-enoyl | cytosol_0 | 2.7.8.8 | Aliivibrio_sp._A20_bc64__testmultiplegenomes.RAST.CDS.865 | -
rxn09203_c0: Phosphatidylserine decarboxylase (n-C18:1) | 2 H+ + phosphatidylserine dioctadec-11-enoyl → CO2 + phosphatidylethanolamine dioctadec-11-enoyl | cytosol_0 | 4.1.1.65 | Aliivibrio_sp._A20_bc64__testmultiplegenomes.RAST.CDS.965 | -
rxn09110_c0: Phosphatidylglycerol synthase (n-C14:1) | Glycerol-3-phosphate + CDP-1,2-ditetradec-7-enoylglycerol ⇌ CMP + Phosphatidylglycerophosphate ditetradec-7-enoyl | cytosol_0 | 2.7.8.5 | Aliivibrio_sp._A20_bc64__testmultiplegenomes.RAST.CDS.1679 | -
rxn09103_c0: phosphatidylglycerol phosphate phosphatase (n-C14:1) | H2O + Phosphatidylglycerophosphate ditetradec-7-enoyl → Phosphate + H+ + Phosphatidylglycerol ditetradec-7-enoyl | cytosol_0 | 3.1.3.27 | Aliivibrio_sp._A20_bc64__testmultiplegenomes.RAST.CDS.10 or Aliivibrio_sp._A20_bc64__testmultiplegenomes.RAST.CDS.1767 | -
rxn08818_c0: Lysophospholipase L2 (2-acylglycerophosphotidate, n-C14:0) | H2O + 2-tetradecanoyl-sn-glycerol 3-phosphate ⇌ 2 H+ + Glycerol-3-phosphate + Myristic acid | cytosol_0 | 3.1.1.5 | (Aliivibrio_sp._A20_bc64__testmultiplegenomes.RAST.CDS.2778 or Aliivibrio_sp._A20_bc64__testmultiplegenomes.RAST.CDS.2737) or (Aliivibrio_sp._A20_bc64__testmultiplegenomes.RAST.CDS.2336 or Aliivibrio_sp._A20_bc64__testmultiplegenomes.RAST.CDS.813) | -
rxn08668_c0: Glycerophosphodiester phosphodiesterase (Glycerophosphoserine) | H2O + Glycerophosphoserine ⇌ L-Serine + H+ + Glycerol-3-phosphate | cytosol_0 | 3.1.4.46 | Aliivibrio_sp._A20_bc64__testmultiplegenomes.RAST.CDS.3016 | -
rxn10231_c0: isohexadecanoyl-CDPdiacylglycerol-serine O-phosphatidyltransferase | L-Serine + CDP-1,2-diisohexadecanoylglycerol → CMP + 2 H+ + Diisohexadecanoylphosphatidylserine | cytosol_0 | 2.7.8.8 | Aliivibrio_sp._A20_bc64__testmultiplegenomes.RAST.CDS.865 | -
rxn10237_c0: isohexadecanoyl-phosphatidylserine decarboxylase | 2 H+ + Diisohexadecanoylphosphatidylserine → CO2 + Diisohexadecanoylphosphatidylethanolamine | cytosol_0 | 4.1.1.65 | Aliivibrio_sp._A20_bc64__testmultiplegenomes.RAST.CDS.965 | -
rxn10228_c0: isotetradecanoyl-CDPdiacylglycerol-serine O-phosphatidyltransferase | L-Serine + CDP-1,2-diisotetradecanoylglycerol → CMP + 2 H+ + Diisotetradecanoylphosphatidylserine | cytosol_0 | 2.7.8.8 | Aliivibrio_sp._A20_bc64__testmultiplegenomes.RAST.CDS.865 | -
rxn10234_c0: isotetradecanoyl-phosphatidylserine decarboxylase | 2 H+ + Diisotetradecanoylphosphatidylserine → CO2 + Diisotetradecanoylphosphatidylethanolamine | cytosol_0 | 4.1.1.65 | Aliivibrio_sp._A20_bc64__testmultiplegenomes.RAST.CDS.965 | -
rxn09209_c0: Phosphatidylserine syntase (n-C16:1) | L-Serine + CDP-1,2-dihexadec-9-enoylglycerol → CMP + 2 H+ + phosphatidylserine dihexadec-9-enoyl | cytosol_0 | 2.7.8.8 | Aliivibrio_sp._A20_bc64__testmultiplegenomes.RAST.CDS.865 | -
rxn09201_c0: Phosphatidylserine decarboxylase (n-C16:1) | 2 H+ + phosphatidylserine dihexadec-9-enoyl → CO2 + phosphatidylethanolamine dihexadec-9enoyl | cytosol_0 | 4.1.1.65 | Aliivibrio_sp._A20_bc64__testmultiplegenomes.RAST.CDS.965 | -
rxn10230_c0: anteisopentadecanoyl-CDPdiacylglycerol-serine O-phosphatidyltransferase | L-Serine + CDP-1,2-dianteisopentadecanoylglycerol → CMP + 2 H+ + Dianteisopentadecanoylphosphatidylserine | cytosol_0 | 2.7.8.8 | Aliivibrio_sp._A20_bc64__testmultiplegenomes.RAST.CDS.865 | -
rxn10236_c0: anteisopentadecanoyl-phosphatidylserine decarboxylase | 2 H+ + Dianteisopentadecanoylphosphatidylserine → CO2 + Dianteisopentadecanoylphosphatidylethanolamine | cytosol_0 | 4.1.1.65 | Aliivibrio_sp._A20_bc64__testmultiplegenomes.RAST.CDS.965 | -
rxn10227_c0: anteisoheptadecanoyl-CDPdiacylglycerol-serine O-phosphatidyltransferase | L-Serine + CDP-1,2-dianteisoheptadecanoylglycerol → CMP + 2 H+ + Dianteisoheptadecanoylphosphatidylserine | cytosol_0 | 2.7.8.8 | Aliivibrio_sp._A20_bc64__testmultiplegenomes.RAST.CDS.865 | -
rxn10233_c0: anteisoheptadecanoyl-phosphatidylserine decarboxylase | 2 H+ + Dianteisoheptadecanoylphosphatidylserine → CO2 + Dianteisoheptadecanoylphosphatidylethanolamine | cytosol_0 | 4.1.1.65 | Aliivibrio_sp._A20_bc64__testmultiplegenomes.RAST.CDS.965 | -
rxn09210_c0: Phosphatidylserine syntase (n-C18:0) | L-Serine + CDP-1,2-dioctadecanoylglycerol → CMP + 2 H+ + phosphatidylserine dioctadecanoyl | cytosol_0 | 2.7.8.8 | Aliivibrio_sp._A20_bc64__testmultiplegenomes.RAST.CDS.865 | -
rxn09202_c0: Phosphatidylserine decarboxylase (n-C18:0) | 2 H+ + phosphatidylserine dioctadecanoyl → CO2 + phosphatidylethanolamine dioctadecanoyl | cytosol_0 | 4.1.1.65 | Aliivibrio_sp._A20_bc64__testmultiplegenomes.RAST.CDS.965 | -
rxn09205_c0: Phosphatidylserine syntase (n-C12:0) | L-Serine + CDP-1,2-didodecanoylglycerol → CMP + 2 H+ + phosphatidylserine didodecanoyl | cytosol_0 | 2.7.8.8 | Aliivibrio_sp._A20_bc64__testmultiplegenomes.RAST.CDS.865 | -
rxn09197_c0: Phosphatidylserine decarboxylase (n-C12:0) | 2 H+ + phosphatidylserine didodecanoyl → CO2 + phosphatidylethanolamine didodecanoyl | cytosol_0 | 4.1.1.65 | Aliivibrio_sp._A20_bc64__testmultiplegenomes.RAST.CDS.965 | -
rxn10229_c0: isopentadecanoyl-CDPdiacylglycerol-serine O-phosphatidyltransferase | L-Serine + CDP-1,2-diisopentadecanoylglycerol → CMP + 2 H+ + Diisopentadecanoylphosphatidylserine | cytosol_0 | 2.7.8.8 | Aliivibrio_sp._A20_bc64__testmultiplegenomes.RAST.CDS.865 | -
rxn10235_c0: isopentadecanoyl-phosphatidylserine decarboxylase | 2 H+ + Diisopentadecanoylphosphatidylserine → CO2 + Diisopentadecanoylphosphatidylethanolamine | cytosol_0 | 4.1.1.65 | Aliivibrio_sp._A20_bc64__testmultiplegenomes.RAST.CDS.965 | -
rxn10226_c0: isoheptadecanoyl-CDPdiacylglycerol-serine O-phosphatidyltransferase | L-Serine + CDP-1,2-diisoheptadecanoylglycerol → CMP + 2 H+ + Diisoheptadecanoylphosphatidylserine | cytosol_0 | 2.7.8.8 | Aliivibrio_sp._A20_bc64__testmultiplegenomes.RAST.CDS.865 | -
rxn10232_c0: isoheptadecanoyl-phosphatidylserine decarboxylase | 2 H+ + Diisoheptadecanoylphosphatidylserine → CO2 + Diisoheptadecanoylphosphatidylethanolamine | cytosol_0 | 4.1.1.65 | Aliivibrio_sp._A20_bc64__testmultiplegenomes.RAST.CDS.965 | -
rxn09207_c0: Phosphatidylserine syntase (n-C14:1) | L-Serine + CDP-1,2-ditetradec-7-enoylglycerol → CMP + 2 H+ + phosphatidylserine ditetradec-7-enoyl | cytosol_0 | 2.7.8.8 | Aliivibrio_sp._A20_bc64__testmultiplegenomes.RAST.CDS.865 | -
rxn09199_c0: Phosphatidylserine decarboxylase (n-C14:1) | 2 H+ + phosphatidylserine ditetradec-7-enoyl → CO2 + phosphatidylethanolamine ditetradec-7-enoyl | cytosol_0 | 4.1.1.65 | Aliivibrio_sp._A20_bc64__testmultiplegenomes.RAST.CDS.965 | -
rxn09208_c0: Phosphatidylserine syntase (n-C16:0) | L-Serine + CDP-1,2-dihexadecanoylglycerol → CMP + 2 H+ + phosphatidylserine dihexadecanoyl | cytosol_0 | 2.7.8.8 | Aliivibrio_sp._A20_bc64__testmultiplegenomes.RAST.CDS.865 | -
rxn09200_c0: Phosphatidylserine decarboxylase (n-C16:0) | 2 H+ + phosphatidylserine dihexadecanoyl → CO2 + phosphatidylethanolamine dihexadecanoyl | cytosol_0 | 4.1.1.65 | Aliivibrio_sp._A20_bc64__testmultiplegenomes.RAST.CDS.965 | -
rxn10206_c0: anteisoheptadecanoyl-glycerol-3-phosphate O-acyltransferase | Glycerol-3-phosphate + fa12coa → CoA + 1-anteisoheptadecanoyl-sn-glycerol 3-phosphate | cytosol_0 | 2.3.1.15 | Aliivibrio_sp._A20_bc64__testmultiplegenomes.RAST.CDS.853 | -
rxn10202_c0: glycerol 3 phosphate acyl coa acyltransferase 16 0 | H+ + Glycerol-3-phosphate + Palmitoyl-CoA → CoA + 1-hexadecanoyl-sn-glycerol 3-phosphate | cytosol_0 | 2.3.1.15 | Aliivibrio_sp._A20_bc64__testmultiplegenomes.RAST.CDS.853 | -
rxn10260_c0: anteisoheptadecanoyl-CDPdiacylglycerol:sn-glycerol-3-phosphate 3-phosphatidyltransferase | Glycerol-3-phosphate + CDP-1,2-dianteisoheptadecanoylglycerol ⇌ CMP + Dianteisoheptadecanoylphosphatidylglycerophosphate | cytosol_0 | 2.7.8.5 | Aliivibrio_sp._A20_bc64__testmultiplegenomes.RAST.CDS.1679 | -
rxn10266_c0: anteisoheptadecanoyl-Phosphatidylglycerophosphate phosphohydrolase | H2O + Dianteisoheptadecanoylphosphatidylglycerophosphate → Phosphate + H+ + Dianteisoheptadecanoylphosphatidylglycerol | cytosol_0 | 3.1.3.27 | Aliivibrio_sp._A20_bc64__testmultiplegenomes.RAST.CDS.10 or Aliivibrio_sp._A20_bc64__testmultiplegenomes.RAST.CDS.1767 | -
rxn10259_c0: isoheptadecanoyl-CDPdiacylglycerol:sn-glycerol-3-phosphate 3-phosphatidyltransferase | Glycerol-3-phosphate + CDP-1,2-diisoheptadecanoylglycerol ⇌ CMP + Diisoheptadecanoylphosphatidylglycerophosphate | cytosol_0 | 2.7.8.5 | Aliivibrio_sp._A20_bc64__testmultiplegenomes.RAST.CDS.1679 | -
rxn10265_c0: isoheptadecanoyl-Phosphatidylglycerophosphate phosphohydrolase | H2O + Diisoheptadecanoylphosphatidylglycerophosphate → Phosphate + H+ + Diisoheptadecanoylphosphatidylglycerol | cytosol_0 | 3.1.3.27 | Aliivibrio_sp._A20_bc64__testmultiplegenomes.RAST.CDS.10 or Aliivibrio_sp._A20_bc64__testmultiplegenomes.RAST.CDS.1767 | -
rxn08800_c0: Lysophospholipase L1 (2-acylglycerophosphotidate, n-C16:1) (periplasm) | H2O + 1-hexadec-9-enoyl-sn-glycerol 3-phosphate ⇌ 2 H+ + Glycerol-3-phosphate + hexadecenoate | cytosol_0 | 3.1.1.5 | (Aliivibrio_sp._A20_bc64__testmultiplegenomes.RAST.CDS.2778 or Aliivibrio_sp._A20_bc64__testmultiplegenomes.RAST.CDS.2737) or (Aliivibrio_sp._A20_bc64__testmultiplegenomes.RAST.CDS.813 or Aliivibrio_sp._A20_bc64__testmultiplegenomes.RAST.CDS.2336) | -
rxn10261_c0: isotetradecanoyl-CDPdiacylglycerol:sn-glycerol-3-phosphate 3-phosphatidyltransferase | Glycerol-3-phosphate + CDP-1,2-diisotetradecanoylglycerol ⇌ CMP + Diisotetradecanoylphosphatidylglycerophosphate | cytosol_0 | 2.7.8.5 | Aliivibrio_sp._A20_bc64__testmultiplegenomes.RAST.CDS.1679 | -
rxn10267_c0: isotetradecanoyl-Phosphatidylglycerophosphate phosphohydrolase | H2O + Diisotetradecanoylphosphatidylglycerophosphate → Phosphate + H+ + Diisotetradecanoylphosphatidylglycerol | cytosol_0 | 3.1.3.27 | Aliivibrio_sp._A20_bc64__testmultiplegenomes.RAST.CDS.10 or Aliivibrio_sp._A20_bc64__testmultiplegenomes.RAST.CDS.1767 | -
rxn09108_c0: Phosphatidylglycerol synthase (n-C12:0) | Glycerol-3-phosphate + CDP-1,2-didodecanoylglycerol ⇌ CMP + Phosphatidylglycerophosphate didodecanoyl | cytosol_0 | 2.7.8.5 | Aliivibrio_sp._A20_bc64__testmultiplegenomes.RAST.CDS.1679 | -
rxn09101_c0: phosphatidylglycerol phosphate phosphatase (n-C14:0) | H2O + Phosphatidylglycerophosphate didodecanoyl → Phosphate + H+ + Phosphatidylglycerol didodecanoyl | cytosol_0 | 3.1.3.27 | Aliivibrio_sp._A20_bc64__testmultiplegenomes.RAST.CDS.10 or Aliivibrio_sp._A20_bc64__testmultiplegenomes.RAST.CDS.1767 | -
rxn09112_c0: Phosphatidylglycerol synthase (n-C16:1) | Glycerol-3-phosphate + CDP-1,2-dihexadec-9-enoylglycerol ⇌ CMP + Phosphatidylglycerophosphate dihexadec-9-enoyl | cytosol_0 | 2.7.8.5 | Aliivibrio_sp._A20_bc64__testmultiplegenomes.RAST.CDS.1679 | -
rxn09105_c0: phosphatidylglycerol phosphate phosphatase (n-C16:1) | H2O + Phosphatidylglycerophosphate dihexadec-9-enoyl → Phosphate + H+ + Phosphatidylglycerol dihexadec-9-enoyl | cytosol_0 | 3.1.3.27 | Aliivibrio_sp._A20_bc64__testmultiplegenomes.RAST.CDS.10 or Aliivibrio_sp._A20_bc64__testmultiplegenomes.RAST.CDS.1767 | -
rxn08814_c0: Lysophospholipase L1 (2-acylglycerophosphoglycerol, n-C16:1) (periplasm) | H2O + 1-Acyl-sn-glycero-3-phosphoglycerol hexadec-9-enoyl ⇌ H+ + Glycerophosphoglycerol + hexadecenoate | cytosol_0 | 3.1.1.5 | (Aliivibrio_sp._A20_bc64__testmultiplegenomes.RAST.CDS.2737 or Aliivibrio_sp._A20_bc64__testmultiplegenomes.RAST.CDS.2778) or (Aliivibrio_sp._A20_bc64__testmultiplegenomes.RAST.CDS.813 or Aliivibrio_sp._A20_bc64__testmultiplegenomes.RAST.CDS.2336) | -
rxn08669_c0: Glycerophosphodiester phosphodiesterase (Glycerophosphoglycerol) | H2O + Glycerophosphoglycerol → H+ + Glycerol-3-phosphate + Glycerol | cytosol_0 | 3.1.4.46 | Aliivibrio_sp._A20_bc64__testmultiplegenomes.RAST.CDS.3016 | -
rxn08845_c0: Lysophospholipase L2 (2-acylglycerophosphoglycerol, n-C12:0) | H2O + 2-Acyl-sn-glycero-3-phosphoglycerol dodecanoyl ⇌ H+ + ddca + Glycerophosphoglycerol | cytosol_0 | 3.1.1.5 | (Aliivibrio_sp._A20_bc64__testmultiplegenomes.RAST.CDS.2778 or Aliivibrio_sp._A20_bc64__testmultiplegenomes.RAST.CDS.2737) or (Aliivibrio_sp._A20_bc64__testmultiplegenomes.RAST.CDS.813 or Aliivibrio_sp._A20_bc64__testmultiplegenomes.RAST.CDS.2336) | -
rxn08803_c0: Lysophospholipase L1 (2-acylglycerophosphoethanolamine, n-C12:0) (periplasm) | H2O + 1-Acyl-sn-glycero-3-phosphoethanolamine dodecanoyl ⇌ H+ + Glycerophosphoethanolamine + ddca | cytosol_0 | 3.1.1.5 | (Aliivibrio_sp._A20_bc64__testmultiplegenomes.RAST.CDS.2778 or Aliivibrio_sp._A20_bc64__testmultiplegenomes.RAST.CDS.2737) or (Aliivibrio_sp._A20_bc64__testmultiplegenomes.RAST.CDS.2336 or Aliivibrio_sp._A20_bc64__testmultiplegenomes.RAST.CDS.813) | -
rxn08844_c0: Lysophospholipase L2 (2-acylglycerophosphoethanolamine, n-C18:1) | H2O + 2-Acyl-sn-glycero-3-phosphoethanolamine octadec-11-enoyl ⇌ H+ + Glycerophosphoethanolamine + octadecenoate | cytosol_0 | 3.1.1.5 | (Aliivibrio_sp._A20_bc64__testmultiplegenomes.RAST.CDS.2778 or Aliivibrio_sp._A20_bc64__testmultiplegenomes.RAST.CDS.2737) or (Aliivibrio_sp._A20_bc64__testmultiplegenomes.RAST.CDS.813 or Aliivibrio_sp._A20_bc64__testmultiplegenomes.RAST.CDS.2336) | -
rxn08843_c0: Lysophospholipase L2 (2-acylglycerophosphoethanolamine, n-C18:0) | H2O + 2-Acyl-sn-glycero-3-phosphoethanolamine (n-C18:0) ⇌ H+ + Glycerophosphoethanolamine + ocdca | cytosol_0 | 3.1.1.5 | (Aliivibrio_sp._A20_bc64__testmultiplegenomes.RAST.CDS.2778 or Aliivibrio_sp._A20_bc64__testmultiplegenomes.RAST.CDS.2737) or (Aliivibrio_sp._A20_bc64__testmultiplegenomes.RAST.CDS.813 or Aliivibrio_sp._A20_bc64__testmultiplegenomes.RAST.CDS.2336) | -
rxn08804_c0: Lysophospholipase L1 (2-acylglycerophosphoethanolamine, n-C14:0) (periplasm) | H2O + 1-Acyl-sn-glycero-3-phosphoethanolamine tetradecanoyl ⇌ H+ + Glycerophosphoethanolamine + Myristic acid | cytosol_0 | 3.1.1.5 | (Aliivibrio_sp._A20_bc64__testmultiplegenomes.RAST.CDS.2737 or Aliivibrio_sp._A20_bc64__testmultiplegenomes.RAST.CDS.2778) or (Aliivibrio_sp._A20_bc64__testmultiplegenomes.RAST.CDS.813 or Aliivibrio_sp._A20_bc64__testmultiplegenomes.RAST.CDS.2336) | -
rxn08806_c0: Lysophospholipase L1 (2-acylglycerophosphoethanolamine, n-C16:0) (periplasm) | H2O + 1-Acyl-sn-glycero-3-phosphoethanolamine hexadecanoyl ⇌ H+ + Palmitate + Glycerophosphoethanolamine | cytosol_0 | 3.1.1.5 | (Aliivibrio_sp._A20_bc64__testmultiplegenomes.RAST.CDS.2737 or Aliivibrio_sp._A20_bc64__testmultiplegenomes.RAST.CDS.2778) or (Aliivibrio_sp._A20_bc64__testmultiplegenomes.RAST.CDS.813 or Aliivibrio_sp._A20_bc64__testmultiplegenomes.RAST.CDS.2336) | -
rxn08813_c0: Lysophospholipase L1 (2-acylglycerophosphoglycerol, n-C16:0) (periplasm) | H2O + 1-Acyl-sn-glycero-3-phosphoglycerol hexadecanoyl ⇌ H+ + Palmitate + Glycerophosphoglycerol | cytosol_0 | 3.1.1.5 | (Aliivibrio_sp._A20_bc64__testmultiplegenomes.RAST.CDS.2778 or Aliivibrio_sp._A20_bc64__testmultiplegenomes.RAST.CDS.2737) or (Aliivibrio_sp._A20_bc64__testmultiplegenomes.RAST.CDS.2336 or Aliivibrio_sp._A20_bc64__testmultiplegenomes.RAST.CDS.813) | -
rxn08815_c0: Lysophospholipase L1 (2-acylglycerophosphoglycerol, n-C18:0) (periplasm) | H2O + 1-Acyl-sn-glycero-3-phosphoglycerol octadecanoyl ⇌ H+ + ocdca + Glycerophosphoglycerol | cytosol_0 | 3.1.1.5 | (Aliivibrio_sp._A20_bc64__testmultiplegenomes.RAST.CDS.2778 or Aliivibrio_sp._A20_bc64__testmultiplegenomes.RAST.CDS.2737) or (Aliivibrio_sp._A20_bc64__testmultiplegenomes.RAST.CDS.2336 or Aliivibrio_sp._A20_bc64__testmultiplegenomes.RAST.CDS.813) | -
rxn07951_c0: 2-acyl-glycerophospho-ethanolamine acyltransferase (n-C18:0) | ATP + ocdca + 2-Acyl-sn-glycero-3-phosphoethanolamine (n-C18:0) → PPi + AMP + H+ + phosphatidylethanolamine dioctadecanoyl | cytosol_0 | 2.3.1.40 | Aliivibrio_sp._A20_bc64__testmultiplegenomes.RAST.CDS.1634 | -
rxn07965_c0: 2-acyl-glycerophospho-glycerol acyltransferase (n-C18:0) | ATP + ocdca + 2-Acyl-sn-glycero-3-phosphoglycerol octadecanoyl → PPi + AMP + H+ + Phosphatidylglycerol dioctadecanoyl | cytosol_0 | 2.3.1.40 | Aliivibrio_sp._A20_bc64__testmultiplegenomes.RAST.CDS.1634 | -
rxn09128_c0: Phospholipase A1 (phosphatidate, n-C18:0) (periplasm) | H2O + 1,2-dioctadecanoyl-sn-glycerol 3-phosphate ⇌ H+ + ocdca + 2-octadecanoyl-sn-glycerol 3-phosphate | cytosol_0 | 3.1.1.32 | Aliivibrio_sp._A20_bc64__testmultiplegenomes.RAST.CDS.1754 | -
rxn08850_c0: Lysophospholipase L2 (2-acylglycerophosphoglycerol, n-C18:0) | H2O + 2-Acyl-sn-glycero-3-phosphoglycerol octadecanoyl ⇌ H+ + ocdca + Glycerophosphoglycerol | cytosol_0 | 3.1.1.5 | (Aliivibrio_sp._A20_bc64__testmultiplegenomes.RAST.CDS.2737 or Aliivibrio_sp._A20_bc64__testmultiplegenomes.RAST.CDS.2778) or (Aliivibrio_sp._A20_bc64__testmultiplegenomes.RAST.CDS.2336 or Aliivibrio_sp._A20_bc64__testmultiplegenomes.RAST.CDS.813) | -
rxn08812_c0: Lysophospholipase L1 (2-acylglycerophosphoglycerol, n-C14:1) (periplasm) | H2O + 1-Acyl-sn-glycero-3-phosphoglycerol tetradec-7-enoyl ⇌ H+ + Glycerophosphoglycerol + tetradecenoate | cytosol_0 | 3.1.1.5 | (Aliivibrio_sp._A20_bc64__testmultiplegenomes.RAST.CDS.2737 or Aliivibrio_sp._A20_bc64__testmultiplegenomes.RAST.CDS.2778) or (Aliivibrio_sp._A20_bc64__testmultiplegenomes.RAST.CDS.813 or Aliivibrio_sp._A20_bc64__testmultiplegenomes.RAST.CDS.2336) | -
rxn08846_c0: Lysophospholipase L2 (2-acylglycerophosphoglycerol, n-C14:0) | H2O + 2-Acyl-sn-glycero-3-phosphoglycerol tetradecanoyl ⇌ H+ + Glycerophosphoglycerol + Myristic acid | cytosol_0 | 3.1.1.5 | (Aliivibrio_sp._A20_bc64__testmultiplegenomes.RAST.CDS.2737 or Aliivibrio_sp._A20_bc64__testmultiplegenomes.RAST.CDS.2778) or (Aliivibrio_sp._A20_bc64__testmultiplegenomes.RAST.CDS.2336 or Aliivibrio_sp._A20_bc64__testmultiplegenomes.RAST.CDS.813) | -
rxn08851_c0: Lysophospholipase L2 (2-acylglycerophosphoglycerol, n-C18:1) | H2O + 2-Acyl-sn-glycero-3-phosphoglycerol octadec-11-enoyl ⇌ H+ + Glycerophosphoglycerol + octadecenoate | cytosol_0 | 3.1.1.5 | (Aliivibrio_sp._A20_bc64__testmultiplegenomes.RAST.CDS.2737 or Aliivibrio_sp._A20_bc64__testmultiplegenomes.RAST.CDS.2778) or (Aliivibrio_sp._A20_bc64__testmultiplegenomes.RAST.CDS.2336 or Aliivibrio_sp._A20_bc64__testmultiplegenomes.RAST.CDS.813) | -
rxn08810_c0: Lysophospholipase L1 (2-acylglycerophosphoglycerol, n-C12:0) (periplasm) | H2O + 1-Acyl-sn-glycero-3-phosphoglycerol dodecanoyl ⇌ H+ + ddca + Glycerophosphoglycerol | cytosol_0 | 3.1.1.5 | (Aliivibrio_sp._A20_bc64__testmultiplegenomes.RAST.CDS.2737 or Aliivibrio_sp._A20_bc64__testmultiplegenomes.RAST.CDS.2778) or (Aliivibrio_sp._A20_bc64__testmultiplegenomes.RAST.CDS.2336 or Aliivibrio_sp._A20_bc64__testmultiplegenomes.RAST.CDS.813) | -
rxn08811_c0: Lysophospholipase L1 (2-acylglycerophosphoglycerol, n-C14:0) (periplasm) | H2O + 1-Acyl-sn-glycero-3-phosphoglycerol tetradecanoyl ⇌ H+ + Glycerophosphoglycerol + Myristic acid | cytosol_0 | 3.1.1.5 | (Aliivibrio_sp._A20_bc64__testmultiplegenomes.RAST.CDS.2778 or Aliivibrio_sp._A20_bc64__testmultiplegenomes.RAST.CDS.2737) or (Aliivibrio_sp._A20_bc64__testmultiplegenomes.RAST.CDS.2336 or Aliivibrio_sp._A20_bc64__testmultiplegenomes.RAST.CDS.813) | -
rxn08816_c0: Lysophospholipase L1 (2-acylglycerophosphoglycerol, n-C18:1) (periplasm) | H2O + 1-Acyl-sn-glycero-3-phosphoglycerol octadec-11-enoyl ⇌ H+ + Glycerophosphoglycerol + octadecenoate | cytosol_0 | 3.1.1.5 | (Aliivibrio_sp._A20_bc64__testmultiplegenomes.RAST.CDS.2737 or Aliivibrio_sp._A20_bc64__testmultiplegenomes.RAST.CDS.2778) or (Aliivibrio_sp._A20_bc64__testmultiplegenomes.RAST.CDS.813 or Aliivibrio_sp._A20_bc64__testmultiplegenomes.RAST.CDS.2336) | -
rxn08849_c0: Lysophospholipase L2 (2-acylglycerophosphoglycerol, n-C16:1) | H2O + 2-Acyl-sn-glycero-3-phosphoglycerol hexadec-9-enoyl ⇌ H+ + Glycerophosphoglycerol + hexadecenoate | cytosol_0 | 3.1.1.5 | (Aliivibrio_sp._A20_bc64__testmultiplegenomes.RAST.CDS.2737 or Aliivibrio_sp._A20_bc64__testmultiplegenomes.RAST.CDS.2778) or (Aliivibrio_sp._A20_bc64__testmultiplegenomes.RAST.CDS.2336 or Aliivibrio_sp._A20_bc64__testmultiplegenomes.RAST.CDS.813) | -
rxn07964_c0: 2-acyl-glycerophospho-glycerol acyltransferase (n-C16:1) | ATP + hexadecenoate + 2-Acyl-sn-glycero-3-phosphoglycerol hexadec-9-enoyl → PPi + AMP + H+ + Phosphatidylglycerol dihexadec-9-enoyl | cytosol_0 | 2.3.1.40 | Aliivibrio_sp._A20_bc64__testmultiplegenomes.RAST.CDS.1634 | -
rxn09450_c0: fatty-acid--CoA ligase (hexadecenoate), peroxisomal | ATP + CoA + hexadecenoate → PPi + AMP + Hexadecenoyl-CoA | cytosol_0 | - | Aliivibrio_sp._A20_bc64__testmultiplegenomes.RAST.CDS.1035 or Aliivibrio_sp._A20_bc64__testmultiplegenomes.RAST.CDS.199 or Aliivibrio_sp._A20_bc64__testmultiplegenomes.RAST.CDS.1593 or Aliivibrio_sp._A20_bc64__testmultiplegenomes.RAST.CDS.1043 | -
rxn08842_c0: Lysophospholipase L2 (2-acylglycerophosphoethanolamine, n-C16:1) | H2O + 2-Acyl-sn-glycero-3-phosphoethanolamine hexadec-9-enoyl ⇌ H+ + Glycerophosphoethanolamine + hexadecenoate | cytosol_0 | 3.1.1.5 | (Aliivibrio_sp._A20_bc64__testmultiplegenomes.RAST.CDS.2778 or Aliivibrio_sp._A20_bc64__testmultiplegenomes.RAST.CDS.2737) or (Aliivibrio_sp._A20_bc64__testmultiplegenomes.RAST.CDS.813 or Aliivibrio_sp._A20_bc64__testmultiplegenomes.RAST.CDS.2336) | -
rxn08805_c0: Lysophospholipase L1 (2-acylglycerophosphoethanolamine, n-C14:1) (periplasm) | H2O + 1-Acyl-sn-glycero-3-phosphoethanolamine tetradec-7-enoyl ⇌ H+ + Glycerophosphoethanolamine + tetradecenoate | cytosol_0 | 3.1.1.5 | (Aliivibrio_sp._A20_bc64__testmultiplegenomes.RAST.CDS.2778 or Aliivibrio_sp._A20_bc64__testmultiplegenomes.RAST.CDS.2737) or (Aliivibrio_sp._A20_bc64__testmultiplegenomes.RAST.CDS.2336 or Aliivibrio_sp._A20_bc64__testmultiplegenomes.RAST.CDS.813) | -
rxn07948_c0: 2-acyl-glycerophospho-ethanolamine acyltransferase (n-C14:1) | ATP + tetradecenoate + 2-Acyl-sn-glycero-3-phosphoethanolamine tetradec-7-enoyl → PPi + AMP + H+ + phosphatidylethanolamine ditetradec-7-enoyl | cytosol_0 | 2.3.1.40 | Aliivibrio_sp._A20_bc64__testmultiplegenomes.RAST.CDS.1634 | -
rxn07966_c0: 2-acyl-glycerophospho-glycerol acyltransferase (n-C18:1) | ATP + octadecenoate + 2-Acyl-sn-glycero-3-phosphoglycerol octadec-11-enoyl → PPi + AMP + H+ + Phosphatidylglycerol dioctadec-11-enoyl | cytosol_0 | 2.3.1.40 | Aliivibrio_sp._A20_bc64__testmultiplegenomes.RAST.CDS.1634 | -
rxn07952_c0: 2-acyl-glycerophospho-ethanolamine acyltransferase (n-C18:1) | ATP + octadecenoate + 2-Acyl-sn-glycero-3-phosphoethanolamine octadec-11-enoyl → PPi + AMP + H+ + phosphatidylethanolamine dioctadec-11-enoyl | cytosol_0 | 2.3.1.40 | Aliivibrio_sp._A20_bc64__testmultiplegenomes.RAST.CDS.1634 | -
rxn09448_c0: fatty-acid--CoA ligase (octadecenoate) | ATP + CoA + octadecenoate → PPi + AMP + Octadecenoyl-CoA | cytosol_0 | - | Aliivibrio_sp._A20_bc64__testmultiplegenomes.RAST.CDS.199 or Aliivibrio_sp._A20_bc64__testmultiplegenomes.RAST.CDS.1035 or Aliivibrio_sp._A20_bc64__testmultiplegenomes.RAST.CDS.1593 or Aliivibrio_sp._A20_bc64__testmultiplegenomes.RAST.CDS.1043 | -
rxn13783_c0: DNA replication | → DNA replication | cytosol_0 | - | (Aliivibrio_sp._A20_bc64__testmultiplegenomes.RAST.CDS.3151 or Aliivibrio_sp._A20_bc64__testmultiplegenomes.RAST.CDS.1351) or (Aliivibrio_sp._A20_bc64__testmultiplegenomes.RAST.CDS.708 and Aliivibrio_sp._A20_bc64__testmultiplegenomes.RAST.CDS.710 and Aliivibrio_sp._A20_bc64__testmultiplegenomes.RAST.CDS.1615 and (Aliivibrio_sp._A20_bc64__testmultiplegenomes.RAST.CDS.4208 or Aliivibrio_sp._A20_bc64__testmultiplegenomes.RAST.CDS.1086) and Aliivibrio_sp._A20_bc64__testmultiplegenomes.RAST.CDS.2669 and Aliivibrio_sp._A20_bc64__testmultiplegenomes.RAST.CDS.1569 and Aliivibrio_sp._A20_bc64__testmultiplegenomes.RAST.CDS.1024 and (Aliivibrio_sp._A20_bc64__testmultiplegenomes.RAST.CDS.2361 or Aliivibrio_sp._A20_bc64__testmultiplegenomes.RAST.CDS.2362) and Aliivibrio_sp._A20_bc64__testmultiplegenomes.RAST.CDS.2203 and Aliivibrio_sp._A20_bc64__testmultiplegenomes.RAST.CDS.1339 and Aliivibrio_sp._A20_bc64__testmultiplegenomes.RAST.CDS.711) or Aliivibrio_sp._A20_bc64__testmultiplegenomes.RAST.CDS.1676 or Aliivibrio_sp._A20_bc64__testmultiplegenomes.RAST.CDS.237 or Aliivibrio_sp._A20_bc64__testmultiplegenomes.RAST.CDS.1143 or Aliivibrio_sp._A20_bc64__testmultiplegenomes.RAST.CDS.1048 | -
rxn09240_c0: Sulfate adenyltransferase | H2O + ATP + GTP + Sulfate → Phosphate + PPi + GDP + H+ + APS | cytosol_0 | - | Aliivibrio_sp._A20_bc64__testmultiplegenomes.RAST.CDS.391 and Aliivibrio_sp._A20_bc64__testmultiplegenomes.RAST.CDS.392 | -
rxn02898_c0: O-Succinylbenzoyl-CoA 1,4-dihydroxy-2-naphthoate-lyase | Succinylbenzoyl-CoA → CoA + 1-4-Dihydroxy-2-naphthoate | cytosol_0 | 4.1.3.36 | Aliivibrio_sp._A20_bc64__testmultiplegenomes.RAST.CDS.1630 | -
rxn05377_c0: 12-methyl-3-hydroxy-tetra-decanoyl-ACP hydro-lyase | 12-methyl-3-hydroxy-tetra-decanoyl-ACP ⇌ H2O + 12-methyl-trans-tetra-dec-2-enoyl-ACP | cytosol_0 | 4.2.1.0 | Aliivibrio_sp._A20_bc64__testmultiplegenomes.RAST.CDS.2068 | -
rxn08137_c0: P1 P5 bis5 adenosylpentaphosphate nucleotidohydrolase ATP forming | H2O + Bis(5'-adenosyl) pentaphosphate ⇌ ATP + ADP | cytosol_0 | 3.6.1.61 | Aliivibrio_sp._A20_bc64__testmultiplegenomes.RAST.CDS.454 | -
rxn05369_c0: 8-methyl-3-hydroxy-decanoyl-ACP hydro-lyase | 8-methyl-3-hydroxy-decanoyl-ACP ⇌ H2O + 8-methyl-trans-dec-2-enoyl-ACP | cytosol_0 | 4.2.1.0 | Aliivibrio_sp._A20_bc64__testmultiplegenomes.RAST.CDS.2068 | -
rxn11944_c0: Methyltransferase | S-Adenosyl-L-methionine + Tetrahydropteroyltri-L-glutamate → S-Adenosyl-homocysteine + H+ + 5-Methyltetrahydropteroyltri-L-glutamate | cytosol_0 | 2.1.1.- | Aliivibrio_sp._A20_bc64__testmultiplegenomes.RAST.CDS.1584 | -
rxn08296_c0: diacylglycerol kinase (n-C14:1) | ATP + 1,2-Diacyl-sn-glycerol ditetradec-7-enoyl → ADP + 1,2-ditetradec-7-enoyl-sn-glycerol 3-phosphate | cytosol_0 | 2.7.1.107 | Aliivibrio_sp._A20_bc64__testmultiplegenomes.RAST.CDS.1152 | -
rxn08308_c0: CDP-diacylglycerol synthetase (n-C14:1) | CTP + 1,2-ditetradec-7-enoyl-sn-glycerol 3-phosphate → PPi + H+ + CDP-1,2-ditetradec-7-enoylglycerol | cytosol_0 | 2.7.7.41 | Aliivibrio_sp._A20_bc64__testmultiplegenomes.RAST.CDS.1329 | -
rxn10254_c0: anteisoheptadecanoyl-Diacylglycerol kinase | ATP + 1,2-Dianteisoheptadecanoyl-sn-glycerol ⇌ ADP + 1,2-dianteisoheptadecanoyl-sn-glycerol 3-phosphate | cytosol_0 | 2.7.1.107 | Aliivibrio_sp._A20_bc64__testmultiplegenomes.RAST.CDS.1152 | -
rxn10221_c0: anteisoheptadecanoyl-phosphatidate cytidylyltransferase | CTP + 1,2-dianteisoheptadecanoyl-sn-glycerol 3-phosphate → PPi + H+ + CDP-1,2-dianteisoheptadecanoylglycerol | cytosol_0 | 2.7.7.41 | Aliivibrio_sp._A20_bc64__testmultiplegenomes.RAST.CDS.1329 | -
rxn05386_c0: 5-methyl-3-hydroxy-hexanoyl-ACP hydro-lyase | 5-methyl-3-hydroxy-hexanoyl-ACP ⇌ H2O + 5-methyl-trans-hex-2-enoyl-ACP | cytosol_0 | 4.2.1.0 | Aliivibrio_sp._A20_bc64__testmultiplegenomes.RAST.CDS.1335 or Aliivibrio_sp._A20_bc64__testmultiplegenomes.RAST.CDS.2068 | -
rxn05390_c0: 7-methyl-3-hydroxy-octanoyl-ACP hydro-lyase | 7-methyl-3-hydroxy-octanoyl-ACP ⇌ H2O + 7-methyl-trans-oct-2-enoyl-ACP | cytosol_0 | 4.2.1.0 | Aliivibrio_sp._A20_bc64__testmultiplegenomes.RAST.CDS.1335 or Aliivibrio_sp._A20_bc64__testmultiplegenomes.RAST.CDS.2068 | -
rxn09265_c0: Spermidine acetyltransferase (N8) | Acetyl-CoA + Spermidine → CoA + H+ + N8-Acetylspermidine | cytosol_0 | 2.3.1.57 | Aliivibrio_sp._A20_bc64__testmultiplegenomes.RAST.CDS.3760 | -
rxn08171_c0: arsenate reductase | 2 GSH + H+ + Arsenate ⇌ H2O + Oxidized glutathione + Arsenite | cytosol_0 | - | Aliivibrio_sp._A20_bc64__testmultiplegenomes.RAST.CDS.1725 | -
rxn03264_c0: ATP L selenomethione S adenosyltransferase | H2O + ATP + Selenomethionine → Phosphate + PPi + H+ + Se-Adenosylselenomethionine | cytosol_0 | 2.5.1.6 | Aliivibrio_sp._A20_bc64__testmultiplegenomes.RAST.CDS.1173 | -
rxn10060_c0: NAD kinase (dTTP) | NAD + TTP → NADP + H+ + dTDP | cytosol_0 | 2.7.1.23 | Aliivibrio_sp._A20_bc64__testmultiplegenomes.RAST.CDS.1287 | -
rxn10307_c0: palmitoyl-lipoteichoic acid synthesis (n=24), linked, N-acetylglucosamine substituted | 24 UDP-N-acetylglucosamine + Palmitoyllipoteichoic acid (n=24), linked, unsubstituted ⇌ 24 UDP + Palmitoyllipoteichoic acid (n=24), linked, N-acetyl-D-glucosamine | cytosol_0 | 2.7.8.- | Aliivibrio_sp._A20_bc64__testmultiplegenomes.RAST.CDS.558 | -
rxn12638_c0: methionyl aminopeptidase | H2O + gly-pro-L → Glycine + L-Proline | cytosol_0 | - | Aliivibrio_sp._A20_bc64__testmultiplegenomes.RAST.CDS.1323 or Aliivibrio_sp._A20_bc64__testmultiplegenomes.RAST.CDS.1817 or Aliivibrio_sp._A20_bc64__testmultiplegenomes.RAST.CDS.2078 or (Aliivibrio_sp._A20_bc64__testmultiplegenomes.RAST.CDS.1478 or Aliivibrio_sp._A20_bc64__testmultiplegenomes.RAST.CDS.1144) or Aliivibrio_sp._A20_bc64__testmultiplegenomes.RAST.CDS.1817 or Aliivibrio_sp._A20_bc64__testmultiplegenomes.RAST.CDS.112 | -